RHO GTPases activate KTN1

Organism: Rattus norvegicus
Source: Reactome R-RNO-5625970

Inferred computationally, by protein orthology, from the curated human pathway; names of forms and residue numbers follow that pathway's proteins.

PMID: 8769096, 11689693

Parent pathway: RHO GTPase Effectors

Steps (the source gives no order; links and order are inferred where one step's product is used by another):

Step 1: Activated RHOA, RHOG, RAC1 and CDC42 bind KTN1 (kinectin)
Equation: RHOA,RHOG,RAC1,CDC42:GTP + KTN1 => RHOA,RHOG,RAC1,CDC42:GTP:KTN1
Location: endoplasmic reticulum membrane
Where:
  RHOA,RHOG,RAC1,CDC42:GTP = complex of GTP, RHOA,RHOG,RAC1,CDC42
  RHOA,RHOG,RAC1,CDC42 = any of CDC42, RAC1, RHOA, RHOG
  KTN1 (as a complex) = complex of 2 KTN1
  RHOA,RHOG,RAC1,CDC42:GTP:KTN1 = complex of RHOA,RHOG,RAC1,CDC42:GTP, KTN1
PMID: 8769096, 7787244, 8912005, 11689693, 9822636, 11933159
Follows, from another pathway: Activation of RAC1 by the PXN:CRK complex (in PTK6 Regulates RHO GTPases, RAS GTPase and MAP kinases)
Leads to: step 2

Step 2: KTN1 binds Kinesin-1
Equation: Kinesin-1 [cytosol] + RHOA,RHOG,RAC1,CDC42:GTP:KTN1 [endoplasmic reticulum membrane] => RHOA,RHOG,RAC1,CDC42:GTP:KTN1:Kinesin-1 [endoplasmic reticulum membrane]
Where:
  Kinesin-1 = complex of 2 KLC1,KLC2,KLC3,KLC4, 2 Kinesin-1 heavy chain
  KLC1,KLC2,KLC3,KLC4 = any of KLC1, KLC2, KLC3, KLC4
  Kinesin-1 heavy chain = any of KIF5A, KIF5B
  RHOA,RHOG,RAC1,CDC42:GTP:KTN1:Kinesin-1 = complex of Kinesin-1, RHOA,RHOG,RAC1,CDC42:GTP:KTN1
PMID: 11689693, 10913441

Members (11): Cdc42, Kif5a, Kif5b, Klc1, Klc2, Klc3, Klc4, Ktn1, Rac1, Rhoa, Rhog